MapMan bin: Protein modification > phosphorylation > protein serine/threonine phosphatase superfamily > PPM/PP2C Mn/Mg-dependent phosphatase families
Species: Arabidopsis thaliana
Database: MapMan bin assignment (MapMan store resource 532)
Identifier: 18.4.25.2
Parent bin: Protein modification > phosphorylation > protein serine/threonine phosphatase superfamily
Child terms with annotated genes: Protein modification > phosphorylation > protein serine/threonine phosphatase superfamily > PPM/PP2C Mn/Mg-dependent phosphatase families > clade A phosphatase (9); Protein modification > phosphorylation > protein serine/threonine phosphatase superfamily > PPM/PP2C Mn/Mg-dependent phosphatase families > clade J phosphatase (2); Protein modification > phosphorylation > protein serine/threonine phosphatase superfamily > PPM/PP2C Mn/Mg-dependent phosphatase families > clade B phosphatase (5); Protein modification > phosphorylation > protein serine/threonine phosphatase superfamily > PPM/PP2C Mn/Mg-dependent phosphatase families > clade C phosphatase (7); Protein modification > phosphorylation > protein serine/threonine phosphatase superfamily > PPM/PP2C Mn/Mg-dependent phosphatase families > clade D phosphatase (9); Protein modification > phosphorylation > protein serine/threonine phosphatase superfamily > PPM/PP2C Mn/Mg-dependent phosphatase families > clade E phosphatase (11); Protein modification > phosphorylation > protein serine/threonine phosphatase superfamily > PPM/PP2C Mn/Mg-dependent phosphatase families > clade F phosphatase (12); Protein modification > phosphorylation > protein serine/threonine phosphatase superfamily > PPM/PP2C Mn/Mg-dependent phosphatase families > clade G phosphatase (DBP) (6); Protein modification > phosphorylation > protein serine/threonine phosphatase superfamily > PPM/PP2C Mn/Mg-dependent phosphatase families > clade H phosphatase (3); Protein modification > phosphorylation > protein serine/threonine phosphatase superfamily > PPM/PP2C Mn/Mg-dependent phosphatase families > clade I phosphatase (2)

Protein modification > phosphorylation > protein serine/threonine phosphatase superfamily > PPM/PP2C Mn/Mg-dependent phosphatase families > clade A phosphatase (9):
- ABI1 (Protein phosphatase 2C family protein)
- ABI2 (Protein phosphatase 2C family protein)
- AHG1 (Protein phosphatase 2C family protein)
- HAB1 (HYPERSENSITIVE TO ABA1)
- HAB2 (homology to ABI2)
- HAI1 (PP2C protein (Clade A protein phosphatases type 2C))
- HAI2 (highly ABA-induced PP2C protein 2)
- HAI3 (highly ABA-induced PP2C protein 3)
- PP2CA (protein phosphatase 2CA)

Protein modification > phosphorylation > protein serine/threonine phosphatase superfamily > PPM/PP2C Mn/Mg-dependent phosphatase families > clade J phosphatase (2):
- AT3G63340 (kinase superfamily protein)
- AT3G63320 (Protein phosphatase 2C family protein)

Protein modification > phosphorylation > protein serine/threonine phosphatase superfamily > PPM/PP2C Mn/Mg-dependent phosphatase families > clade B phosphatase (5):
AT1G07160, AT1G67820, AT2G30020, AT4G08260, PP2C5

Protein modification > phosphorylation > protein serine/threonine phosphatase superfamily > PPM/PP2C Mn/Mg-dependent phosphatase families > clade C phosphatase (7):
PLL4, PLL1, POL, PLL3, AT3G16560, PLL2, PLL5

Protein modification > phosphorylation > protein serine/threonine phosphatase superfamily > PPM/PP2C Mn/Mg-dependent phosphatase families > clade D phosphatase (9):
AT4G33920, AT5G06750, AT3G12620, AT5G66080, AT4G38520, AT3G17090, AT3G55050, AT3G51370, AT5G02760

Protein modification > phosphorylation > protein serine/threonine phosphatase superfamily > PPM/PP2C Mn/Mg-dependent phosphatase families > clade E phosphatase (11):
AT1G03590, AT1G16220, AT1G79630, AT3G05640, AT3G16800, AT4G32950, AT5G01700, AT5G26010, AT5G27930, PP2C52, PP2C74

Protein modification > phosphorylation > protein serine/threonine phosphatase superfamily > PPM/PP2C Mn/Mg-dependent phosphatase families > clade F phosphatase (12):
AT1G34750, AT1G43900, AT1G78200, AT2G34740, AT3G15260, AT4G28400, AT5G10740, AT5G24940, AT5G53140, PAPP2C, PIA1, WIN2

Protein modification > phosphorylation > protein serine/threonine phosphatase superfamily > PPM/PP2C Mn/Mg-dependent phosphatase families > clade G phosphatase (DBP) (6):
DBP1, AT3G51470, AT1G48040, AT3G17250, PP2CG1, AT3G62260

Protein modification > phosphorylation > protein serine/threonine phosphatase superfamily > PPM/PP2C Mn/Mg-dependent phosphatase families > clade H phosphatase (3):
AT1G09160, AT1G47380, AT1G68410

Protein modification > phosphorylation > protein serine/threonine phosphatase superfamily > PPM/PP2C Mn/Mg-dependent phosphatase families > clade I phosphatase (2):
AT4G31860 AT2G25070
